# Sulfur relay system - Sodalis praecaptivus
KEGG pathway sod04122
Organism: Sodalis praecaptivus (Prokaryotes > Bacteria > Enterobacteria > Sodalis)
The steps and any description are KEGG's general ones. This genome's genes are matched to them by orthology.
Class: Genetic Information Processing > Folding, sorting and degradation

[Interactions and regulation (reference wiring, genes placed by orthology)]
iscS activates Sant_1128 [TST].
iscS activates tusA.
tusA activates tusD.
tusD activates tusC and tusE.
tusE activates trmU by binding.
moaD binds moeB.
moaD activates moaE.
iscS activates moeB.
tusB activates tusC.
iscS activates thiI.
thiI binds thiF.
thiS activates thiF.

[Genes]
iscS (Sant_1125): Putative cysteine desulfurase [K04487; EC 2.8.1.7]
Sant_1128: 3-mercaptopyruvate sulfurtransferase [K01011; EC 2.8.1.1, 2.8.1.2]
tusA (Sant_0225): Sulfurtransferase (tRNA 2-thiouridine synthesizing protein) [K04085; EC 2.8.1.-]
tusB (Sant_0415): TRNA 2-thiouridine synthesizing protein B [K07237]
tusC (Sant_0414): Sulfur relay protein [K07236]
tusD (Sant_0413): Sulfurtransferase [K07235; EC 2.8.1.-]
tusE (Sant_2582): TRNA 2-thiouridine synthesizing protein E [K11179; EC 2.8.1.-]
trmU (Sant_2450): TRNA (5-methylaminomethyl-2-thiouridylate)-methyltransferase [K00566; EC 2.8.1.13]
moaE (Sant_2725): Molybdopterin biosynthesis protein [K03635; EC 2.8.1.12]
moaA (Sant_2728): Molybdenum cofactor biosynthesis protein A [K03639; EC 4.1.99.22]
moaD (Sant_2726): Molybdopterin synthase small subunit [K03636]
moeB (Sant_2684): Molybdopterin biosynthesis protein [K21029; EC 2.7.7.80]
moaC (Sant_2727): Molybdopterin biosynthesis protein C [K03637; EC 4.6.1.17]
mogA (Sant_3404): Molybdenum cofactor synthesis domain-containing protein [K03831; EC 2.7.7.75]
thiI (Sant_3014): Thiamine biosynthesis/tRNA modification protein [K03151; EC 2.8.1.4]
thiS (Sant_3919): Sulfur carrier protein [K03154]
thiF (Sant_3918): Thiamine biosynthesis protein [K03148; EC 2.7.7.73]
